ADP-L-glycero-beta-D-manno-heptose biosynthesis in Neisseria animalis

Class: Nucleotide-sugar biosynthesis. Proteins placed by automatic annotation (unreviewed entries).

Sub-pathway: ADP-L-glycero-beta-D-manno-heptose from D-glycero-beta-D-manno-heptose 7-phosphate
Step 4 of 4: ADP-glyceromanno-heptose 6-epimerase (EC 5.1.3.20). Genes: rfaD (D0T90_00285, A0A5P3MNM0)
  ADP-D-glycero-beta-D-manno-heptose = ADP-L-glycero-beta-D-manno-heptose [RHEA:17577]
